LPS core biosynthesis in Acidomonas methanolica NBRC 104435

Class: Bacterial outer membrane biogenesis. Proteins placed by automatic annotation (unreviewed entries).

Member: lipid IVA 3-deoxy-D-manno-octulosonic acid transferase (EC 2.4.99.12). Genes: Amme_038_021 (A0A023D3S1)
  lipid IVA (E. coli) + CMP-3-deoxy-beta-D-manno-octulosonate = alpha-Kdo-(2->6)-lipid IVA (E. coli) + CMP + H(+) [RHEA:28066]
